Protein neddylation in Ceuthmochares aereus

Class: Protein modification. Proteins placed by automatic annotation (unreviewed entries).

Other members. Genes: Uba3 (CEUAER_R11948, A0A7L4KAC8)
